L-methionine biosynthesis via salvage pathway in Cuscuta campestris

Class: Amino-acid biosynthesis. Proteins placed by automatic annotation (unreviewed entries).

Sub-pathway: L-methionine from S-methyl-5-thio-alpha-D-ribose 1-phosphate
Step 1 of 6: S-methyl-5-thioribose-1-phosphate isomerase (EC 5.3.1.23). Genes: CCAM_LOCUS16328 (A0A484LDN4), CCAM_LOCUS23097 (A0A484LXM7)
  5-(methylsulfanyl)-alpha-D-ribose 1-phosphate = 5-(methylsulfanyl)-D-ribulose 1-phosphate [RHEA:19989]
Step 3 of 6: acireductone synthase (EC 3.1.3.77); methylthioribulose 1-phosphate dehydratase (EC 4.2.1.109). Genes: CCAM_LOCUS21826 (A0A484LU18), CCAM_LOCUS39324 (A0A484NB95)
  5-methylsulfanyl-2,3-dioxopentyl phosphate + H2O = 1,2-dihydroxy-5-(methylsulfanyl)pent-1-en-3-one + phosphate [RHEA:21700]
  5-(methylsulfanyl)-D-ribulose 1-phosphate = 5-methylsulfanyl-2,3-dioxopentyl phosphate + H2O [RHEA:15549]
Step 5 of 6: acireductone dioxygenase (Ni(2+)-requiring) (EC 1.13.11.53); acireductone dioxygenase (Fe(2+)-requiring) (EC 1.13.11.54). Genes: CCAM_LOCUS7067 (A0A484KH77)
  1,2-dihydroxy-5-(methylsulfanyl)pent-1-en-3-one + O2 = 3-(methylsulfanyl)propanoate + CO + formate + 2 H(+) [RHEA:14161]
  1,2-dihydroxy-5-(methylsulfanyl)pent-1-en-3-one + O2 = 4-methylsulfanyl-2-oxobutanoate + formate + 2 H(+) [RHEA:24504]
Step 5 of 6: acireductone dioxygenase (Fe(2+)-requiring) (EC 1.13.11.54); acireductone dioxygenase (Ni(2+)-requiring) (EC 1.13.11.53). Genes: CCAM_LOCUS27129 (A0A484M904)
  1,2-dihydroxy-5-(methylsulfanyl)pent-1-en-3-one + O2 = 4-methylsulfanyl-2-oxobutanoate + formate + 2 H(+) [RHEA:24504]
  1,2-dihydroxy-5-(methylsulfanyl)pent-1-en-3-one + O2 = 3-(methylsulfanyl)propanoate + CO + formate + 2 H(+) [RHEA:14161]
